Pathway: Galactose metabolism - Salicibibacter kimchii
KEGG pathway rue00052
Organism: Salicibibacter kimchii (Prokaryotes > Bacteria > Bacilli > Salicibibacter)
The steps and any description are KEGG's general ones. This genome's genes are matched to them by orthology.
Only part of this genome's gene assignments is listed here.
Class: Metabolism > Carbohydrate metabolism

Reactions:
* UDP-alpha-D-galactose <=> UDP-glucose. UDP-glucose <=> UDP-alpha-D-galactose (R00291, EC 5.1.3.2). Catalysed by UDP-glucose 4-epimerase: DT065_11210.
* D-Tagatose 6-phosphate <=> D-Tagatose 1,6-bisphosphate. D-Tagatose 6-phosphate + ATP <=> D-Tagatose 1,6-bisphosphate + ADP (R03236, EC 2.7.1.11). Catalysed by 6-phosphofructokinase 1: pfkA (DT065_07835).
* D-Tagatose 6-phosphate <=> D-Tagatose 1,6-bisphosphate. CTP + D-Tagatose 6-phosphate <=> CDP + D-Tagatose 1,6-bisphosphate (R03237, EC 2.7.1.11). Catalysed by 6-phosphofructokinase 1: pfkA.
* D-Tagatose 6-phosphate <=> D-Tagatose 1,6-bisphosphate. UTP + D-Tagatose 6-phosphate <=> UDP + D-Tagatose 1,6-bisphosphate (R03238, EC 2.7.1.11). Catalysed by 6-phosphofructokinase 1: pfkA.
* D-Tagatose 6-phosphate <=> D-Tagatose 1,6-bisphosphate. ITP + D-Tagatose 6-phosphate <=> IDP + D-Tagatose 1,6-bisphosphate (R03239, EC 2.7.1.11). Catalysed by 6-phosphofructokinase 1: pfkA.
* alpha-D-Glucose <=> alpha-D-Glucose 6-phosphate. ATP + alpha-D-Glucose <=> ADP + alpha-D-Glucose 6-phosphate (R01786, EC 2.7.1.2). Catalysed by glucokinase: DT065_00980.
* D-Glucose 1-phosphate <=> UDP-glucose. UTP + D-Glucose 1-phosphate <=> Diphosphate + UDP-glucose (R00289, EC 2.7.7.9). Catalysed by UTP--glucose-1-phosphate uridylyltransferase: galU (DT065_10020).
* D-Glucose 1-phosphate <=> alpha-D-Glucose 6-phosphate (R00959, EC 5.4.2.2). Catalysed by phosphoglucomutase: DT065_18120.
